Siroheme biosynthesis in Metarhizium brunneum

Class: Porphyrin-containing compound metabolism. Proteins placed by automatic annotation (unreviewed entries).

Sub-pathway: sirohydrochlorin from precorrin-2
Step 1 of 1: precorrin-2 dehydrogenase (EC 1.3.1.76). Genes: met8 (G6M90_00g074040, A0A7D5UYL1)
  precorrin-2 + NAD(+) = sirohydrochlorin + NADH + 2 H(+) [RHEA:15613]
